Organism: Lactuca sativa
Source: MapMan bin assignment (PLAZA 5.0)

Genes assigned to this bin (9):
Lsat_1_v5_gn_2_102701, Lsat_1_v5_gn_2_127720, Lsat_1_v5_gn_3_137260, Lsat_1_v5_gn_3_26781, Lsat_1_v5_gn_4_94760, Lsat_1_v5_gn_5_143200, Lsat_1_v5_gn_8_23180, Lsat_1_v5_gn_8_75741, Lsat_1_v5_gn_9_55140

MapMan bin: Protein modification > phosphorylation > TKL protein kinase superfamily > RLCK-IX receptor-like protein kinase families > receptor-like protein kinase (RLCK-IXb)
Identifier: 18.4.1.39.2
Parent bin: Protein modification > phosphorylation > TKL protein kinase superfamily > RLCK-IX receptor-like protein kinase families
